Mureine biosynthesis in Elusimicrobiota bacterium

Genome GCA_023213235.1 (Other_Bacteria); 9 of 11 orthologous groups present.

- MurB, UDP-N-acetylmuramate dehydrogenase (COG0812; 1.3.1.98): M0D55_13790 (UPT72971.1, 64 aa), M0D55_13795 (UPT72972.1, 233 aa)
  UDP-N-acetyl-alpha-D-muramate + NADP(+) = UDP-N-acetyl-3-O-(1-carboxyvinyl)-alpha-D-glucosamine + NADPH + H(+)
- MurC, UDP-N-acetylmuramate-alanine ligase (COG0773; EC 6.3.2.8): M0D55_05615 (UPT76054.1, 453 aa)
  UDP-N-acetyl-alpha-D-muramate + L-alanine + ATP = UDP-N-acetyl-alpha-D-muramoyl-L-alanine + ADP + phosphate + H(+)
- MurD, UDP-N-acetylmuramoylalanine-D-glutamate ligase (COG0771; EC 6.3.2.9): M0D55_11290 (UPT72545.1, 462 aa)
  UDP-N-acetyl-alpha-D-muramoyl-L-alanine + D-glutamate + ATP = UDP-N-acetyl-alpha-D-muramoyl-L-alanyl-D-glutamate + ADP + phosphate + H(+)
- MurF, UDP-N-acetylmuramyl pentapeptide synthase (COG0770; EC 6.3.2.10): M0D55_11280 (UPT76098.1, 138 aa)
  UDP-N-acetyl-alpha-D-muramoyl-L-alanyl-gamma-D-glutamyl-L-lysine + D-alanyl-D-alanine + ATP = UDP-N-acetyl-alpha-D-muramoyl-L-alanyl-gamma-D-glutamyl-L-lysyl-D-alanyl-D-alanine + ADP + phosphate + H(+)
- Rfe, UDP-N-acetylmuramyl pentapeptide phosphotransferase/UDP-N-acetylglucosamine-1-phosphate transferase (COG0472; EC 2.7.8.13): M0D55_18730 (UPT73852.1, 344 aa)
  UDP-N-acetyl-alpha-D-muramoyl-L-alanyl-gamma-D-glutamyl-L-lysyl-D-alanyl-D-alanine + di-trans,octa-cis-undecaprenyl phosphate = Mur2Ac(oyl-L-Ala-gamma-D-Glu-L-Lys-D-Ala-D-Ala)-di-trans,octa-cis-undecaprenyl diphosphate + UMP
- MurG, UDP-N-acetylglucosamine:LPS N-acetylglucosamine transferase (COG0707; EC 2.4.1.227): M0D55_09140 (UPT75813.1, 104 aa), M0D55_11305 (UPT76099.1, 168 aa), M0D55_12685 (UPT72779.1, 133 aa), M0D55_12690 (UPT72780.1, 275 aa)
  Mur2Ac(oyl-L-Ala-gamma-D-Glu-L-Lys-D-Ala-D-Ala)-di-trans,octa-cis-undecaprenyl diphosphate + UDP-N-acetyl-alpha-D-glucosamine = beta-D-GlcNAc-(1->4)-Mur2Ac(oyl-L-Ala-gamma-D-Glu-L-Lys-D-Ala-D-Ala)-di-trans,octa-cis-undecaprenyl diphosphate + UDP + H(+)
- MurI, Glutamate racemase (COG0796; EC 5.1.1.3): M0D55_18960 (UPT73895.1, 267 aa)
  L-glutamate = D-glutamate
- DdlA, D-alanine-D-alanine ligase (COG1181; EC 6.3.2.4): M0D55_17105 (UPT73557.1, 363 aa), M0D55_19475 (UPT73982.1, 815 aa)
  2 D-alanine + ATP = D-alanyl-D-alanine + ADP + phosphate + H(+)
- Alr, Alanine racemase (COG0787; EC 5.1.1.1): M0D55_14805 (UPT73149.1, 344 aa), M0D55_16600 (UPT73469.1, 247 aa)
  L-alanine = D-alanine
Not found in this genome: MurA (COG0766), MurE (COG0769)
